Glyoxylate and dicarboxylate metabolism - Lactobacillus jensenii
KEGG pathway lje00630
Organism: Lactobacillus jensenii (Prokaryotes > Bacteria > Bacilli > Lactobacillus)
Genes are placed on KEGG's reference pathway by orthology. The organism may not use every step.
Class: Metabolism > Carbohydrate metabolism

Reactions:
Acetyl-CoA => Acetoacetyl-CoA. 2 Acetyl-CoA <=> CoA + Acetoacetyl-CoA (R00238, EC 2.3.1.9). Catalysed by acetyl-CoA C-acetyltransferase: BUE77_02950.
Glycolate + Oxygen <=> Glyoxylate + Hydrogen peroxide (R00475, EC 1.1.3.15). Catalysed by glycolate dehydrogenase FAD-linked subunit: BUE77_02445.
Glycine => L-Serine. 5,10-Methylenetetrahydrofolate + Glycine + H2O <=> Tetrahydrofolate + L-Serine (R00945, EC 2.1.2.1). Catalysed by glycine hydroxymethyltransferase: glyA (BUE77_02465).
Glycolate => Glyoxylate. Glycolate + Acceptor <=> Glyoxylate + Reduced acceptor (R00476, EC 1.1.99.14). Catalysed by glycolate dehydrogenase FAD-linked subunit: BUE77_02445.
L-Glutamate => L-Glutamine. ATP + L-Glutamate + Ammonia <=> ADP + Orthophosphate + L-Glutamine (R00253, EC 6.3.1.2). Catalysed by glutamine synthetase: BUE77_06250.
D-Glycerate => 2-Phospho-D-glycerate. D-Glycerate + ATP <=> 2-Phospho-D-glycerate + ADP (R08572, EC 2.7.1.165). Catalysed by glycerate 2-kinase: BUE77_05140.
